Organism: Dioscorea dumetorum
Source: MapMan bin assignment (PLAZA 5.0)

Genes assigned to this bin (1):
- DDU049G0127

MapMan bin: Solute transport > carrier-mediated transport > IT superfamily > DASS family > di-/tricarboxylate transporter (TDT)
Identifier: 24.2.7.1.1
Parent bin: Solute transport > carrier-mediated transport > IT superfamily > DASS family
